Mycolic acid biosynthesis in Actinomyces johnsonii F0542

Class: Lipid metabolism. Proteins placed by automatic annotation (unreviewed entries).

Member: enoyl-[acyl-carrier-protein] reductase (NADH) (EC 1.3.1.9). Genes: HMPREF1979_01376 (U1Q941)
  a 2,3-saturated acyl-[ACP] + NAD(+) = a (2E)-enoyl-[ACP] + NADH + H(+) [RHEA:10240]
